7-cyano-7-deazaguanine biosynthesis in Streptomyces bungoensis

Class: Purine metabolism. Proteins placed by automatic annotation (unreviewed entries).

Member: 6-carboxytetrahydropterin synthase (EC 4.1.2.50). Genes: AQJ66_04220 (A0A101TCD0), AQJ66_03255 (A0A117RGX1)
  7,8-dihydroneopterin 3'-triphosphate + H2O = 6-carboxy-5,6,7,8-tetrahydropterin + triphosphate + acetaldehyde + 2 H(+) [RHEA:27966]
Member: 7-carboxy-7-deazaguanine synthase (EC 4.3.99.3). Genes: queE (AQJ66_03250, A0A117RGU1)
  6-carboxy-5,6,7,8-tetrahydropterin + H(+) = 7-carboxy-7-carbaguanine + NH4(+) [RHEA:27974]
